# Protein homeostasis > ubiquitin-proteasome system > ubiquitin-fold protein deconjugation > SUMO deconjugation > protease (OTS)

Organism: Vanilla planifolia
Source: MapMan bin assignment (PLAZA 5.0)

Genes assigned to this bin (2):
- HPP92_008297
- HPP92_020276

Identifier: 19.2.3.2.3
Parent bin: Protein homeostasis > ubiquitin-proteasome system > ubiquitin-fold protein deconjugation > SUMO deconjugation
